Organism: Roseibium aggregatum. Proteins placed by automatic annotation (unreviewed entries).

Member: N-acylneuraminate cytidylyltransferase (EC 2.7.7.43). Genes: neuA (LAL4801_00117, A0A0M6XXF4)
  an N-acylneuraminate + CTP = a CMP-N-acyl-beta-neuraminate + diphosphate [RHEA:11344]

Pathway: N-acetylneuraminate metabolism (amino-sugar metabolism) in Roseibium aggregatum.
